Citrate cycle (TCA cycle) in Williamsia sp. Leaf354
Subsystem of Williamsia_sp__Leaf354_SEED_model (roschlec/phdproject), a genome-scale metabolic model of Williamsia sp. Leaf354. It holds 10 reactions and 11 genes.
The model file names no subsystems; reactions are grouped by the subsystem or pathway that their identifiers have in BiGG, VMH, KEGG or MetaCyc, so a group may be only a fragment of its pathway.

- ATP + CoA + Succinate <-> ADP + Phosphate + Succinyl-CoA in the cytosol_0. Succinate:CoA ligase (ADP-forming) (EC 6.2.1.5), encoded by fig|1736349.4.peg.3381 and fig|1736349.4.peg.3382.
- Succinyl-CoA + Dihydrolipoamide <-> CoA + S-Succinyldihydrolipoamide in the cytosol_0. succinyl-CoA:enzyme N6-(dihydrolipoyl)lysine S-succinyltransferase (EC 2.3.1.61), encoded by fig|1736349.4.peg.2945.
- Lipoamide + 3-Carboxy-1-hydroxypropyl-ThPP <-> TPP + S-Succinyldihydrolipoamide in the cytosol_0. 3-Carboxy-1-hydroxypropyl-ThPP:lipoamde (EC 1.2.4.2), encoded by fig|1736349.4.peg.2945.
- 2-Oxoglutarate + TPP + H+ -> CO2 + 3-Carboxy-1-hydroxypropyl-ThPP in the cytosol_0. 2-Oxoglutarate:Thiamin diphosphate 2-oxidoreductase(decarboxylating (EC 1.2.4.2), encoded by fig|1736349.4.peg.2945.
- L-Malate <-> H2O + Fumarate in the cytosol_0. S malate hydro lyase fumarate forming (EC 4.2.1.2), encoded by fig|1736349.4.peg.3129.
- NADP + Isocitrate <-> NADPH + H+ + Oxalosuccinate in the cytosol_0. Isocitrate:NADP+ oxidoreductase (decarboxylating) (EC 1.1.1.42), encoded by fig|1736349.4.peg.1361.
- H+ + Oxalosuccinate -> CO2 + 2-Oxoglutarate in the cytosol_0. oxalosuccinate carboxy lyase 2 oxoglutarate forming (EC 1.1.1.42, 4.1.1.-), encoded by fig|1736349.4.peg.1361.
- Isocitrate <-> H2O + cis-Aconitate in the cytosol_0. isocitrate hydro lyase cis aconitate forming (EC 4.2.1.3), encoded by fig|1736349.4.peg.1890 and fig|1736349.4.peg.1890.
- Citrate <-> H2O + cis-Aconitate in the cytosol_0. citrate hydro lyase cis aconitate forming (EC 4.2.1.3, 4.2.1.4), encoded by fig|1736349.4.peg.1890 and fig|1736349.4.peg.1890.
- H2O + Acetyl-CoA + Oxaloacetate -> CoA + H+ + Citrate in the cytosol_0. acetyl CoA oxaloacetate C acetyltransferase thioester hydrolysing (EC 2.3.3.1, 2.3.3.16, 2.3.3.3), encoded by (fig|1736349.4.peg.3674 or fig|1736349.4.peg.1443 or fig|1736349.4.peg.1428 or fig|1736349.4.peg.3673) or fig|1736349.4.peg.659.

Genes: fig|1736349.4.peg.1361, fig|1736349.4.peg.2945, fig|1736349.4.peg.3381, fig|1736349.4.peg.3382, fig|1736349.4.peg.3129, fig|1736349.4.peg.1890, fig|1736349.4.peg.3674, fig|1736349.4.peg.1443, fig|1736349.4.peg.1428, fig|1736349.4.peg.3673, fig|1736349.4.peg.659